Serotonin biosynthesis in Vombatus ursinus

Class: Aromatic compound metabolism. Proteins placed by automatic annotation (unreviewed entries).

Sub-pathway: serotonin from L-tryptophan
Step 1 of 2: tryptophan 5-monooxygenase (EC 1.14.16.4). Genes: TPH1 (A0A4X2KE99), TPH2 (A0A4X2KIA8)
  (6R)-L-erythro-5,6,7,8-tetrahydrobiopterin + L-tryptophan + O2 = 5-hydroxy-L-tryptophan + (4aS,6R)-4a-hydroxy-L-erythro-5,6,7,8-tetrahydrobiopterin [RHEA:16709]
